A KEGG organism pathway
Organism: Pyrococcus abyssi (Prokaryotes > Archaea > Methanobacteriota > Pyrococcus)
The steps and any description are KEGG's general ones. This genome's genes are matched to them by orthology.

Reaction sequence 1 (genes listed for only part of it)
(1) Sulfate <=> Adenylyl sulfate. ATP + Sulfate <=> Diphosphate + Adenylyl sulfate (R00529, EC 2.7.7.4). Catalysed by sulfate adenylyltransferase: PAB1595.
(2) Adenylyl sulfate => 3'-Phosphoadenylyl sulfate. ATP + Adenylyl sulfate <=> ADP + 3'-Phosphoadenylyl sulfate (R00509, EC 2.7.1.25). Catalysed by adenylylsulfate kinase: cysC (PAB0781).
(3) 3'-Phosphoadenylyl sulfate => Sulfite. Thioredoxin + 3'-Phosphoadenylyl sulfate <=> Thioredoxin disulfide + Sulfite + Adenosine 3',5'-bisphosphate (R02021, EC 1.8.4.8). Catalysed by phosphoadenosine phosphosulfate reductase: PAB0168.
(4) Sulfite <=> Hydrogen sulfide. Reaction R00858 or R00859. No gene is listed for this step.

Further reactions
- O-Succinyl-L-homoserine + Hydrogen sulfide => Succinate + L-Homocysteine. O-Succinyl-L-homoserine + Hydrogen sulfide <=> L-Homocysteine + Succinate (R01288, EC 2.5.1.48). Catalysed by cystathionine gamma-synthase: metB (PAB0605).
- Polysulfide => Polysulfide + Hydrogen sulfide. Hydrogen + Polysulfide(n) <=> Hydrogen sulfide + Polysulfide(n-1) (R10390, EC 1.12.98.4). Catalysed by sulfhydrogenase subunit alpha: PAB1787, hydA-2 (PAB0641); sulfhydrogenase subunit delta: PAB1786, hydD-2 (PAB0640); sulfhydrogenase subunit gamma (sulfur reductase): hydG-2 (PAB0639), PAB1785; sulfhydrogenase subunit beta (sulfur reductase): hydB-2 (PAB0638), PAB1784.

This pathway is Sulfur metabolism - Pyrococcus abyssi.
KEGG pathway pab00920
Class: Metabolism > Energy metabolism

Modules complete in this genome
- Sulfur reduction, sulfur => sulfide (M00986)
